Glycosylglycerides biosynthesis in Solanum lycopersicum

Organism: Solanum lycopersicum. PlantSEED functional roles with their genes and reactions; genes were assigned by protein similarity to curated Arabidopsis enzymes.

UDP-sulfoquinovose synthase (EC 3.13.1.1)
  genes: SQD1 (Solyc08g063080.2.1)
  H2O + UDP-6-sulfoquinovose => UDP-glucose + Sulfite
Omega-6 fatty acid desaturase (EC 1.14.19.-)
  genes: LOC101265653 (Solyc07g005510.2.1), LOC101259966 (Solyc01g006430.2.1), LOC138340542 (Solyc12g100230.1.1), Solyc12g044950.1.1, Solyc12g100250.1.1, LOC101256767 (Solyc04g040120.1.1), SlFAD2-7 (Solyc12g049030.1.1), LOC112941338 (Solyc04g040130.1.1), Solyc03g058430.1.1, Solyc12g100240.1.1, Solyc12g100260.1.1
  O2 + Donor-H2 + Oleoyl-groups <=> 2 H2O + Acceptor + Linoleoyl-groups
  1-(9Z-octadecenoyl)-2-(7Z,10Z-hexadecadienoyl)-3-O-beta-D-galactosyl-sn-glycerol <=> 2 H+ + 1-(9Z,12Z-octadecadienoyl)-2-(7Z,10Z-hexadecadienoyl)-3-O-beta-D-galactosyl-sn-glycerol
  1-(9Z,12Z,15Z-octadecatrienoyl)-2-(7Z-hexadecenoyl)-3-O-beta-D-galactosyl-sn-glycerol <=> 2 H+ + 1-(9Z,12Z,15Z-octadecatrienoyl)-2-(7Z,10Z-hexadecadienoyl)-3-O-beta-D-galactosyl-sn-glycerol
  1-(9Z-octadecenoyl)-2-(7Z,10Z,13Z-hexadecatrienoyl)-3-O-beta-D-galactosyl-sn-glycerol <=> 2 H+ + 1-(9Z,12Z-octadecadienoyl)-2-(7Z,10Z,13Z-hexadecatrienoyl)-3-O-beta-D-galactosyl-sn-glycerol
  1-18:1-2-16:0-digalactosyldiacylglycerol <=> 2 H+ + 1-18:2-2-16:0-digalactosyldiacylglycerol
  1-(9Z-octadecenoyl)-2-(7Z-hexadecenoyl)-3-O-beta-D-galactosyl-sn-glycerol, <=> 2 H+ + 1-(9Z,12Z-octadecadienoyl)-2-(7Z-hexadecenoyl)-3-O-beta-D-galactosyl-sn-glycerol
  1-(9Z-octadecenoyl)-2-(7Z-hexadecenoyl)-3-O-beta-D-galactosyl-sn-glycerol, <=> 2 H+ + 1-(9Z-octadecenoyl)-2-(7Z,10Z-hexadecadienoyl)-3-O-beta-D-galactosyl-sn-glycerol
  1-(9Z-octadecenoyl)-2-(3E-hexadecenoyl)-sn-glycero-3-phospho-(1'-sn-glycerol) <=> 2 H+ + 1-(9Z,12Z-octadecadienoyl)-2-(3E-hexadecenoyl)-sn-glycero-3-phospho-(1'-sn-glycerol)
  1-(9Z,12Z-octadecadienoyl)-2-(7Z-hexadecenoyl)-3-O-beta-D-galactosyl-sn-glycerol <=> 2 H+ + 1-(9Z,12Z-octadecadienoyl)-2-(7Z,10Z-hexadecadienoyl)-3-O-beta-D-galactosyl-sn-glycerol
  1-(9Z-octadecenoyl)-2-hexadecanoyl-3-O-beta-D-galactosyl-sn-glycerol <=> 2 H+ + 1-(9Z,12Z-octadecadienoyl)-2-hexadecanoyl-3-O-beta-D-galactosyl-sn-glycerol
  1-18:1-2-16:0-phosphatidylglycerol <=> 2 H+ + 1-(9Z,12Z-octadecadienoyl)-2-hexadecanoyl-sn-glycero-3-phospho-(1'-sn-glycerol)
Omega-3 fatty acid desaturase (EC 1.14.19.-)
  genes: Fad7 (Solyc06g051400.2.1), Solyc06g007140.2.1, Solyc06g007130.2.1
  1,2-(9Z,12Z-octadecadienoyl)-3-O-beta-D-galactosyl-sn-glycerol <=> 2 H+ + 1-(9Z,12Z-octadecadienoyl)-2-(9Z,12Z,15Z-octadecatrienoyl)-3-O-beta-D-galactosyl-sn-glycerol
  1-16:0-2-18:2-digalactosyldiacylglycerol <=> 2 H+ + 1-16:0-2-18:3-digalactosyldiacylglycerol
  1-(9Z,12Z-octadecadienoyl)-2-hexadecanoyl-3-O-beta-D-galactosyl-sn-glycerol <=> 2 H+ + 1-(9Z,12Z,15Z-octadecatrienoyl)-2-hexadecanoyl-3-O-beta-D-galactosyl-sn-glycerol
  1-(9Z,12Z-octadecadienoyl)-2-(7Z,10Z-hexadecadienoyl)-3-O-beta-D-galactosyl-sn-glycerol <=> 2 H+ + 1-(9Z,12Z,15Z-octadecatrienoyl)-2-(7Z,10Z-hexadecadienoyl)-3-O-beta-D-galactosyl-sn-glycerol
  1-(9Z,12Z-octadecadienoyl)-2-(9Z,12Z,15Z-octadecatrienoyl)-3-O-beta-D-galactosyl-sn-glycerol <=> 2 H+ + 1,2-(9Z,12Z,15Z-octadecatrienoyl)-3-O-beta-D-galactosyl-sn-glycerol
  1-18:2-2-16:0-digalactosyldiacylglycerol <=> 2 H+ + 1-18:3-2-16:0-digalactosyldiacylglycerol
  1-(9Z,12Z-octadecenoyl)-2-(9Z,12Z,15Z-octadecatrienoyl)-3-O-[alpha-D-galactosyl-(1->6)-O-beta-D-galactosyl]-sn-glycerol <=> 2 H+ + 1,2-(9Z,12Z,15Z-octadecatrienoyl)-3-O-[alpha-D-galactosyl-(1->6)-O-beta-D-galactosyl]-sn-glycerol
  1,2-(9Z,12Z-octadecadienoyl)-3-O-[alpha-D-galactosyl-(1->6)-O-beta-D-galactosyl]-sn-glycerol <=> 2 H+ + 1-18:3-2-18:2-digalactosyldiacylglycerol
  1-(9Z,12Z-octadecadienoyl)-2-(7Z-hexadecenoyl)-3-O-beta-D-galactosyl-sn-glycerol <=> 2 H+ + 1-(9Z,12Z,15Z-octadecatrienoyl)-2-(7Z-hexadecenoyl)-3-O-beta-D-galactosyl-sn-glycerol
  1,2-(9Z,12Z-octadecadienoyl)-3-O-[alpha-D-galactosyl-(1->6)-O-beta-D-galactosyl]-sn-glycerol <=> 2 H+ + 1-(9Z,12Z-octadecenoyl)-2-(9Z,12Z,15Z-octadecatrienoyl)-3-O-[alpha-D-galactosyl-(1->6)-O-beta-D-galactosyl]-sn-glycerol
  1-(9Z,12Z-octadecadienoyl)-2-(7Z,10Z-hexadecadienoyl)-3-O-beta-D-galactosyl-sn-glycerol <=> 2 H+ + 1-(9Z,12Z-octadecadienoyl)-2-(7Z,10Z,13Z-hexadecatrienoyl)-3-O-beta-D-galactosyl-sn-glycerol
  1-(9Z,12Z-octadecadienoyl)-2-hexadecanoyl-sn-glycero-3-phospho-(1'-sn-glycerol) <=> 2 H+ + 1-(9Z,12Z,15Z-octadecatrienoyl)-2-hexadecanoyl-sn-glycero-3-phospho-(1'-sn-glycerol)
  1-(9Z,12Z,15Z-octadecatrienoyl)-2-(7Z,10Z-hexadecadienoyl)-3-O-beta-D-galactosyl-sn-glycerol <=> 2 H+ + 1-(9Z,12Z,15Z-octadecatrienoyl)-2-(7Z,10Z,13Z-hexadecatrienoyl)-3-O-beta-D-galactosyl-sn-glycerol
  1-(9Z,12Z-octadecadienoyl)-2-(3E-hexadecenoyl)-sn-glycero-3-phospho-(1'-sn-glycerol) <=> 2 H+ + 1-(9Z,12Z,15Z-octadecatrienoyl)-2-(3E-hexadecenoyl)-sn-glycero-3-phospho-(1'-sn-glycerol)
  1,2-(9Z,12Z-octadecadienoyl)-3-O-beta-D-galactosyl-sn-glycerol <=> 2 H+ + 1-18:3-2-18:2-monogalactosyldiacylglycerol
  1-18:3-2-18:2-monogalactosyldiacylglycerol <=> 2 H+ + 1,2-(9Z,12Z,15Z-octadecatrienoyl)-3-O-beta-D-galactosyl-sn-glycerol
  1-(9Z-octadecenoyl)-2-(7Z,10Z-hexadecadienoyl)-3-O-beta-D-galactosyl-sn-glycerol <=> 2 H+ + 1-(9Z-octadecenoyl)-2-(7Z,10Z,13Z-hexadecatrienoyl)-3-O-beta-D-galactosyl-sn-glycerol
  1-18:3-2-18:2-digalactosyldiacylglycerol <=> 2 H+ + 1,2-(9Z,12Z,15Z-octadecatrienoyl)-3-O-[alpha-D-galactosyl-(1->6)-O-beta-D-galactosyl]-sn-glycerol
  1-(9Z,12Z-octadecadienoyl)-2-(7Z,10Z,13Z-hexadecatrienoyl)-3-O-beta-D-galactosyl-sn-glycerol <=> 2 H+ + 1-(9Z,12Z,15Z-octadecatrienoyl)-2-(7Z,10Z,13Z-hexadecatrienoyl)-3-O-beta-D-galactosyl-sn-glycerol
Palmitoyl-monogalactosyldiacylglycerol delta-7 desaturase (EC 1.14.19.-)
  genes: Solyc03g116730.2.1
  1-(9Z,12Z-octadecadienoyl)-2-hexadecanoyl-3-O-beta-D-galactosyl-sn-glycerol <=> 2 H+ + 1-(9Z,12Z-octadecadienoyl)-2-(7Z-hexadecenoyl)-3-O-beta-D-galactosyl-sn-glycerol
  1-(9Z,12Z,15Z-octadecatrienoyl)-2-hexadecanoyl-3-O-beta-D-galactosyl-sn-glycerol <=> 2 H+ + 1-(9Z,12Z,15Z-octadecatrienoyl)-2-(7Z-hexadecenoyl)-3-O-beta-D-galactosyl-sn-glycerol
  1-(9Z-octadecenoyl)-2-hexadecanoyl-3-O-beta-D-galactosyl-sn-glycerol <=> 2 H+ + 1-(9Z-octadecenoyl)-2-(7Z-hexadecenoyl)-3-O-beta-D-galactosyl-sn-glycerol,
Digalactosyldiacylglycerol synthase (EC 2.4.1.241)
  genes: LOC101266854 (Solyc01g007100.2.1), LOC101247974 (Solyc10g081900.1.1), LOC101250748 (Solyc10g017580.2.1), LOC101258305 (Solyc01g094170.2.1)
  1-(9Z,12Z-octadecadienoyl)-2-hexadecanoyl-3-O-beta-D-galactosyl-sn-glycerol + UDP-D-galactopyranose <=> UDP + H+ + 1-18:2-2-16:0-digalactosyldiacylglycerol
  1-(9Z-octadecenoyl)-2-hexadecanoyl-3-O-beta-D-galactosyl-sn-glycerol + UDP-D-galactopyranose <=> UDP + H+ + 1-18:1-2-16:0-digalactosyldiacylglycerol
  1-(9Z,12Z,15Z-octadecatrienoyl)-2-hexadecanoyl-3-O-beta-D-galactosyl-sn-glycerol + UDP-D-galactopyranose <=> UDP + H+ + 1-18:3-2-16:0-digalactosyldiacylglycerol
Monogalactosyldiacylglycerol synthase (EC 2.4.1.46)
  genes: LOC101263085 (Solyc12g009820.1.1), LOC101259856 (Solyc07g007620.2.1), LOC101246362 (Solyc08g006640.2.1)
  UDP-galactose + 1,2-Diacyl-sn-glycerol <=> UDP + H+ + D-Galactosyl-12-diacyl-glycerols
UDP-sulfoquinovose:DAG sulfoquinovosyltransferase (EC 2.4.1.-)
  genes: LOC101249508 (Solyc10g085100.1.1), LOC101252422 (Solyc09g014300.2.1)
  UDP-6-sulfoquinovose + 1,2-Diacyl-sn-glycerol <=> UDP + H+ + SULFOQUINOVOSYLDIACYLGLYCEROL

Class: Lipids

MetaCyc pathways covered: galactolipid biosynthesis I; glycolipid desaturation; sulfoquinovosyl diacylglycerol biosynthesis